One subsystem of EMBL GEMs Noviherbaspirillum denitrificans TSA40, a genome-scale metabolic model of Noviherbaspirillum denitrificans TSA40: 25 reactions and 24 genes.
The model file names no subsystems; reactions are grouped by the subsystem or pathway that their identifiers have in BiGG, VMH, KEGG or MetaCyc, so a group may be only a fragment of its pathway.

1. Adenylosuccinate synthase, EC 6.3.4.4
   L-Aspartate + GTP + IMP => N6-(1,2-Dicarboxyethyl)-AMP + GDP + 2 H+ + Phosphate  (cytosol)
   Genes: WP_088707730.1

2. Adenylsuccinate lyase, EC 4.3.2.2
   N6-(1,2-Dicarboxyethyl)-AMP <=> AMP + Fumarate  (cytosol)
   Genes: WP_088707109.1

3. Adenylosuccinate lyase, EC 4.3.2.2
   (S)-2-[5-Amino-1-(5-phospho-D-ribosyl)imidazole-4-carboxamido]succinate <=> 5-Amino-1-(5-Phospho-D-ribosyl)imidazole-4-carboxamide + Fumarate  (cytosol)
   Genes: WP_088707109.1

4. Phosphoribosylaminoimidazolecarboxamide formyltransferase, EC 2.1.2.3
   10-Formyltetrahydrofolate + 5-Amino-1-(5-Phospho-D-ribosyl)imidazole-4-carboxamide <=> 5-Formamido-1-(5-phospho-D-ribosyl)imidazole-4-carboxamide + 5,6,7,8-Tetrahydrofolate  (cytosol)
   Genes: WP_088707468.1

5. IMP cyclohydrolase, EC 3.5.4.10
   H2O + IMP <=> 5-Formamido-1-(5-phospho-D-ribosyl)imidazole-4-carboxamide  (cytosol)
   Genes: WP_088707468.1

6. Phosphoribosylglycinamide formyltransferase, EC 2.1.2.2
   10-Formyltetrahydrofolate + N1-(5-Phospho-D-ribosyl)glycinamide <=> N2-Formyl-N1-(5-phospho-D-ribosyl)glycinamide + H+ + 5,6,7,8-Tetrahydrofolate  (cytosol)
   Genes: WP_088709944.1

7. Phosphoribosylformylglycinamidine synthase, EC 6.3.5.3
   ATP + N2-Formyl-N1-(5-phospho-D-ribosyl)glycinamide + L-Glutamine + H2O => ADP + 2-(Formamido)-N1-(5-phospho-D-ribosyl)acetamidine + L-Glutamate + H+ + Phosphate  (cytosol)
   Genes: WP_088707975.1

8. Phosphoribosylaminoimidazole synthase, EC 6.3.3.1
   ATP + 2-(Formamido)-N1-(5-phospho-D-ribosyl)acetamidine => ADP + 5-amino-1-(5-phospho-D-ribosyl)imidazole + 2 H+ + Phosphate  (cytosol)
   Genes: WP_088709777.1

9. Phosphoribosylaminoimidazole carboxylase, EC 6.3.4.18
   5-amino-1-(5-phospho-D-ribosyl)imidazole + ATP + Bicarbonate => 5-phosphoribosyl-5-carboxyaminoimidazole + ADP + H+ + Phosphate  (cytosol)
   Genes: WP_088709408.1

10. Phosphoribosylaminoimidazole carboxylase (mutase rxn), EC 5.4.99.18
   5-amino-1-(5-phospho-D-ribosyl)imidazole-4-carboxylate <=> 5-phosphoribosyl-5-carboxyaminoimidazole  (cytosol)
   Genes: WP_088709409.1

11. Aspartate carbamoyltransferase, EC 2.1.3.2
   L-Aspartate + Carbamoyl phosphate => N-Carbamoyl-L-aspartate + H+ + Phosphate  (cytosol)
   Genes: WP_088706862.1

12. Dihydroorotase, EC 3.5.2.3
   (S)-Dihydroorotate + H2O <=> N-Carbamoyl-L-aspartate + H+  (cytosol)
   Genes: WP_088706863.1 or WP_088708763.1

13. CTP synthase (glutamine), EC 6.3.4.2
   ATP + L-Glutamine + H2O + UTP => ADP + CTP + L-Glutamate + 2 H+ + Phosphate  (cytosol)
   Genes: WP_088709238.1

14. Dihydoorotic acid dehydrogenase (quinone8)
   (S)-Dihydroorotate + Ubiquinone-8 => Orotate + Ubiquinol-8  (cytosol)
   Genes: WP_088710308.1

15. Orotate phosphoribosyltransferase, EC 2.4.2.10
   Orotidine 5'-phosphate + Diphosphate <=> Orotate + 5-Phospho-alpha-D-ribose 1-diphosphate  (cytosol)
   Genes: WP_088707251.1

16. Glutamine phosphoribosyldiphosphate amidotransferase, EC 2.4.2.14
   L-Glutamine + H2O + 5-Phospho-alpha-D-ribose 1-diphosphate => L-Glutamate + Diphosphate + 5-Phospho-beta-D-ribosylamine  (cytosol)
   Genes: WP_088705899.1

17. Phosphoribosylglycinamide synthase, EC 6.3.4.13
   ATP + Glycine + 5-Phospho-beta-D-ribosylamine <=> ADP + N1-(5-Phospho-D-ribosyl)glycinamide + H+ + Phosphate  (cytosol)
   Genes: WP_088709246.1

18. GAR transformylase-T, EC 2.1.2.-
   ATP + Formate + N1-(5-Phospho-D-ribosyl)glycinamide => ADP + N2-Formyl-N1-(5-phospho-D-ribosyl)glycinamide + H+ + Phosphate  (cytosol)
   Genes: WP_088708255.1

19. Dihydroorotic acid (menaquinone-8)
   (S)-Dihydroorotate + Menaquinone 8 => Menaquinol 8 + Orotate  (cytosol)
   Genes: WP_088710308.1

20. Dihydoorotic acid dehydrogenase  irreversible, EC 1.3.99.11
   (S)-Dihydroorotate + O2 => Hydrogen peroxide + Orotate  (cytosol)
   Genes: WP_088710308.1

21. IMP dehydrogenase, EC 1.1.1.205
   H2O + IMP + NAD+ => H+ + NADH + Xanthosine 5'-phosphate  (cytosol)
   Genes: WP_088708008.1 or WP_088708016.1 or WP_088708989.1

22. GMP synthase, EC 6.3.5.2
   ATP + Ammonium + Xanthosine 5'-phosphate => AMP + GMP + 2 H+ + Diphosphate  (cytosol)
   Genes: WP_088710594.1

23. GMP synthase, EC 6.3.5.2
   ATP + L-Glutamine + H2O + Xanthosine 5'-phosphate => AMP + L-Glutamate + GMP + 2 H+ + Diphosphate  (cytosol)
   Genes: WP_088708987.1 or WP_088710594.1

24. Orotidine-5'-phosphate decarboxylase, EC 4.1.1.23
   H+ + Orotidine 5'-phosphate => CO2 + UMP  (cytosol)
   Genes: WP_088708377.1

25. Phosphoribosylaminoimidazolesuccinocarboxamide synthase, EC 6.3.2.6
   5-amino-1-(5-phospho-D-ribosyl)imidazole-4-carboxylate + L-Aspartate + ATP => (S)-2-[5-Amino-1-(5-phospho-D-ribosyl)imidazole-4-carboxamido]succinate + ADP + H+ + Phosphate  (cytosol)
   Genes: WP_088709410.1

Subsystem: Purine and Pyrimidine Biosynthesis